L-valine degradation in Monosiga brevicollis

Class: Amino-acid degradation. Proteins placed by automatic annotation (unreviewed entries).

Member: 3-hydroxyisobutyrate dehydrogenase (EC 1.1.1.31). Genes: MONBRDRAFT_33474 (A9V5K4)
  3-hydroxy-2-methylpropanoate + NAD(+) = 2-methyl-3-oxopropanoate + NADH + H(+) [RHEA:17681]
